Organism: Homo sapiens
Evidence: text mining, prediction, high-throughput screens or automatic expansion of pathway diagrams; not curated as such by hand

Text-mined or predicted regulation:
- Transcription factors without a cited paper, each regulates transcription of [this gene product]: CEBPA, E2F4, EGR1, FOXA1, GATA3, PRDM14, RUNX1, STAT1, TAL1 [PAZAR, DoRothEA confidence D]; EOMES, KLF9, LHX2, NANOG, NFIC, ONECUT1, OTX2, PBX3, PCGF2, POU4F2, POU5F1, RUNX3, SMAD4, SOX2, TWIST1 [ReMap, DoRothEA confidence D]; FOXP1 [HOCOMOCO, ReMap, DoRothEA confidence C]

Target: ZFHX4
Identifier: Q86UP3
Protein name: Zinc finger homeobox protein 4